One subsystem of Chlorella Ohadii GEM (fayazsoleymani/c_ohadii_GEM), a genome-scale metabolic model of Chlorella ohadii: 6 reactions and 14 genes.

1. glyceraldehyde-3-phosphate dehydrogenase;NAD-dependent glyceraldehyde-3-phosphate dehydrogenase;glyceraldehyde 3-phosphate dehydrogenase;NAD+-dependent glyceraldehyde-3-phosphate dehydrogenase, EC 1.2.1.12
   NAD+ + phosphate + D-glyceraldehyde 3-phosphate -> 3-phospho-D-glyceroyl phosphate + NADH + H+  (cytoplasm)
   Genes: KAI7835402.1 or KAI7839438.1 or KAI7837751.1 or KAI7835403.1

2. phosphoglycerate kinase;3-phosphoglycerate kinase, EC 2.7.2.3
   ATP + 3-phospho-D-glycerate -> 3-phospho-D-glyceroyl phosphate + ADP  (chloroplast)
   Genes: KAI7844575.1 or KAI7841103.1

3. D-lactate dehydrogenase, EC 1.1.1.28
   NADH + H+ + pyruvate -> (R)-lactate + NAD+  (cytoplasm)
   Genes: KAI7837215.1 or KAI7837592.1 or KAI7839859.1

4. phosphoglycerate enolase;phosphopyruvate hydratase, EC 4.2.1.11
   phosphoenolpyruvate + H2O -> 2-phospho-D-glycerate  (cytoplasm)
   Genes: KAI7836164.1

5. 2,3-bisphosphoglycerate-independent phosphoglycerate mutase;2,3-bisphosphoglycerate-dependent phosphoglycerate mutase;cofactor-independent phosphoglycerate mutase, EC 5.4.2.12
   2-phospho-D-glycerate -> 3-phospho-D-glycerate  (cytoplasm)
   Genes: KAI7842857.1 or KAI7837955.1 or KAI7845742.1

6. D-fructose 6-phosphate:D-glyceraldehyde-3-phosphate glycolaldehydetransferase;transketolase, EC 2.2.1.1
   D-glyceraldehyde 3-phosphate + beta-D-fructofuranose 6-phosphate -> D-xylulose 5-phosphate + D-erythrose 4-phosphate  (chloroplast)
   Genes: KAI7835555.1

Genes: KAI7835402.1, KAI7839438.1, KAI7837751.1, KAI7835403.1, KAI7844575.1, KAI7841103.1, KAI7842857.1, KAI7837955.1, KAI7845742.1, KAI7837215.1, KAI7837592.1, KAI7839859.1, KAI7836164.1, KAI7835555.1

Subsystem: superpathway of glucose and xylose degradation